Chlorophyll biosynthesis in Nelumbo nucifera

Class: Porphyrin-containing compound metabolism. Proteins placed by automatic annotation (unreviewed entries).

Member: protochlorophyllide reductase (EC 1.3.1.33). Genes: LOC104586453 (A0A1U7YPQ3), LOC104588887 (A0A1U7ZD73), HUJ06_024418 (A0A822XW02)
  chlorophyllide a + NADP(+) = protochlorophyllide a + NADPH + H(+) [RHEA:11132]
Member: magnesium chelatase (EC 6.6.1.1). Genes: LOC104589578 (A0A1U7YZW5), LOC104591883 (A0A1U7ZLG3), HUJ06_030979 (A0A822YDA5), HUJ06_009239 (A0A822YM23)
  protoporphyrin IX + Mg(2+) + ATP + H2O = Mg-protoporphyrin IX + ADP + phosphate + 3 H(+) [RHEA:13961]
Member: glutamate-1-semialdehyde 2,1-aminomutase (EC 5.4.3.8). Genes: LOC104591788 (A0A1U7ZL27)
  (S)-4-amino-5-oxopentanoate = 5-aminolevulinate [RHEA:14265]
Member: magnesium-protoporphyrin IX monomethyl ester (oxidative) cyclase (EC 1.14.13.81). Genes: LOC104593560 (A0A1U7ZJI4)
  Mg-protoporphyrin IX 13-monomethyl ester + 3 NADPH + 3 O2 + 2 H(+) = 3,8-divinyl protochlorophyllide a + 3 NADP(+) + 5 H2O [RHEA:33235]
Member: 3,8-divinyl protochlorophyllide a 8-vinyl-reductase (NADPH) (EC 1.3.1.75). Genes: LOC104585991 (A0A1U7Z3Q4), HUJ06_012274 (A0A822YMX3)
  protochlorophyllide a + NADP(+) = 3,8-divinyl protochlorophyllide a + NADPH + H(+) [RHEA:48884]
Other members. Genes: LOC104599644 (A0A1U8AE73), HUJ06_002168 (A0A822ZQ55)
